A KEGG organism pathway
Organism: Enterobacter asburiae L1 (Prokaryotes > Bacteria > Enterobacteria > Enterobacter)
Derived from the reference map by orthology, which does not show that the pathway is active here.

Interactions and regulation (reference wiring, genes placed by orthology)
C18G peptide activates DI57_10135 [phoQ].
DI57_10135 [phoQ] activates DI57_10130 [phoP].
DI57_10130 [phoP] induces expression of pagP/DI57_04820 [pagP], DI57_19835 [arnB], DI57_19840 [arnC], DI57_19845 [arnA], DI57_19850 [arnD], arnT, DI57_19860 [arnE] and DI57_19865 [arnF].
DI57_21055 [basS] activates DI57_21060 [basR].
DI57_21060 [basR] induces expression of DI57_19835 [arnB], DI57_19840 [arnC], DI57_19845 [arnA], DI57_19850 [arnD], arnT, DI57_19860 [arnE], DI57_19865 [arnF] and DI57_09375 [eptA].
DI57_06655 [sapA] binds DI57_06650 [sapB].
DI57_06640 [sapD] binds DI57_06650 [sapB].
DI57_06635 [sapF] binds DI57_06645 [sapC].
DI57_14450 [cutF] activates cpxA.
cpxA activates DI57_18950 [cpxR].
DI57_18950 [cpxR] induces expression of amiC/DI57_03115 [amiABC]/DI57_16470 [amiABC], DI57_04855 [ldtA_B_C_E] group (DI57_04855 [ldtA_B_C_E], DI57_09550 [ldtA_B_C_E], DI57_10215 [ldtA_B_C_E], DI57_11800 [ldtA_B_C_E]), DI57_14600 [degP], DI57_18730 [dsbA], DI57_20240 [PPIA] and DI57_07830 [marA].
DI57_07830 [marA] induces expression of DI57_13065 [acrA]/DI57_13495 [acrA]/DI57_18215 [acrA], DI57_13060 [acrB]/DI57_13500 [acrB]/DI57_18220 [acrB] and DI57_00290 [tolC].
DI57_13065 [acrA]/DI57_13495 [acrA]/DI57_18215 [acrA] binds DI57_13060 [acrB]/DI57_13500 [acrB]/DI57_18220 [acrB].
The complex of DI57_13065 [acrA]/DI57_13495 [acrA]/DI57_18215 [acrA] + DI57_13060 [acrB]/DI57_13500 [acrB]/DI57_18220 [acrB] binds DI57_00290 [tolC].
DI57_14510 [lpxA] activates KDO2-lipid A.
DI57_10890 [dltD] binds DI57_10900 [dltB].
DI57_10910 [dltC] binds D-Alanine.

Genes
DI57_10135: sensor protein PhoQ [K07637; EC 2.7.13.3]
DI57_10130: transcriptional regulator [K07660]
DI57_17570: phosphoethanolamine transferase [K12975; EC 2.7.8.42]
DI57_04820: lipid A palmitoyltransferase [K12973; EC 2.3.1.251]
pagP (DI57_12690): phospholipid:lipid A palmitoyltransferase [K12973; EC 2.3.1.251]
DI57_19835: UDP-4-amino-4-deoxy-L-arabinose-oxoglutarate aminotransferase [K07806; EC 2.6.1.87]
DI57_19840: UDP phosphate 4-deoxy-4-formamido-L-arabinose transferase [K10012; EC 2.4.2.53]
DI57_19845: UDP-4-amino-4-deoxy-L-arabinose formyltransferase [K10011; EC 2.1.2.13, 1.1.1.305]
DI57_19850: 4-deoxy-4-formamido-L-arabinose-phospho-UDP deformylase [K13014; EC 3.5.1.-]
arnT (DI57_19855): 4-amino-4-deoxy-L-arabinose transferase [K07264; EC 2.4.2.43]
DI57_19860: 4-amino-4-deoxy-L-arabinose-phospho-UDP flippase [K12962]
DI57_19865: 4-amino-4-deoxy-L-arabinose-phospho-UDP flippase [K12963]
DI57_21055: sensor protein BasS/PmrB [K07643; EC 2.7.13.3]
DI57_21060: XRE family transcriptional regulator [K07771]
DI57_09375: hydrolase [K03760; EC 2.7.8.43]
DI57_06655: peptide ABC transporter substrate-binding protein [K19226]
DI57_06650: peptide ABC transporter permease [K19227]
DI57_06645: peptide ABC transporter permease [K19228]
DI57_06640: peptide ABC transporter ATP-binding protein [K19229]
DI57_06635: peptide ABC transporter ATP-binding protein [K19230]
DI57_14450: copper homeostasis protein [K06079]
cpxA (DI57_18945): two-component sensor protein [K07640; EC 2.7.13.3]
DI57_18950: transcriptional regulator [K07662]
amiC (DI57_01250): N-acetylmuramoyl-L-alanine amidase [K01448; EC 3.5.1.28]
DI57_03115: N-acetylmuramoyl-l-alanine amidase I [K01448; EC 3.5.1.28]
DI57_16470: N-acetylmuramoyl-l-alanine amidase II [K01448; EC 3.5.1.28]
DI57_04855: L,D-transpeptidase [K19236]
DI57_09550: murein L,D-transpeptidase [K19236]
DI57_10215: peptigoglycan-binding protein LysM [K19236]
DI57_11800: L,D-transpeptidase [K19236]
DI57_14600: serine endoprotease [K04771; EC 3.4.21.107]
DI57_18730: protein disulfide isomerase [K03673; EC 1.8.4.15]
DI57_20240: peptidylprolyl isomerase [K03767; EC 5.2.1.8]
DI57_07830: transcriptional regulator [K13632]
DI57_13065: RND transporter MFP subunit [K03585]
DI57_13495: multidrug transporter [K03585]
DI57_18215: acriflavine resistance protein E [K03585]
DI57_13060: multidrug RND transporter [K18138]
DI57_13500: multidrug transporter [K18138]
DI57_18220: multidrug transporter [K18138]
DI57_00290: membrane protein [K12340]
DI57_14510: UDP-N-acetylglucosamine acyltransferase [K00677; EC 2.3.1.129]
DI57_10905: AMP-dependent synthetase [K03367; EC 6.1.1.13]
DI57_10900: cytochrome C552 [K03739]
DI57_10910: cytochrome C550 [K14188; EC 6.1.1.13]
DI57_10890: DltD [K03740]

This pathway is Cationic antimicrobial peptide (CAMP) resistance - Enterobacter asburiae L1.
KEGG pathway eau01503
Class: Human Diseases > Drug resistance: antimicrobial
